L-histidine biosynthesis in Oleiagrimonas soli

Class: Amino-acid biosynthesis. Proteins placed by automatic annotation (unreviewed entries).

Sub-pathway: L-histidine from 5-phospho-alpha-D-ribose 1-diphosphate
Step 1 of 9: ATP phosphoribosyltransferase (EC 2.4.2.17). Genes: hisG (LF63_0106070, A0A099CVI0)
  1-(5-phospho-beta-D-ribosyl)-ATP + diphosphate = 5-phospho-alpha-D-ribose 1-diphosphate + ATP [RHEA:18473]
Step 3 of 9: phosphoribosyl-AMP cyclohydrolase (EC 3.5.4.19); phosphoribosyl-ATP diphosphatase (EC 3.6.1.31). Genes: hisI (LF63_0106105, A0A099CY50)
  1-(5-phospho-beta-D-ribosyl)-5'-AMP + H2O = 1-(5-phospho-beta-D-ribosyl)-5-[(5-phospho-beta-D-ribosylamino)methylideneamino]imidazole-4-carboxamide [RHEA:20049]
  1-(5-phospho-beta-D-ribosyl)-ATP + H2O = 1-(5-phospho-beta-D-ribosyl)-5'-AMP + diphosphate + H(+) [RHEA:22828]
Step 4 of 9: 1-(5-phosphoribosyl)-5-[(5-phosphoribosylamino)methylideneamino]imidazole-4-carboxamide isomerase (EC 5.3.1.16). Genes: hisA (LF63_0106095, A0A099CVI5)
  1-(5-phospho-beta-D-ribosyl)-5-[(5-phospho-beta-D-ribosylamino)methylideneamino]imidazole-4-carboxamide = 5-[(5-phospho-1-deoxy-D-ribulos-1-ylimino)methylamino]-1-(5-phospho-beta-D-ribosyl)imidazole-4-carboxamide [RHEA:15469]
Step 5 of 9: imidazole glycerol-phosphate synthase (EC 4.3.2.10). Genes: hisF (LF63_0106100, A0A099CW48)
  5-[(5-phospho-1-deoxy-D-ribulos-1-ylimino)methylamino]-1-(5-phospho-beta-D-ribosyl)imidazole-4-carboxamide + L-glutamine = D-erythro-1-(imidazol-4-yl)glycerol 3-phosphate + 5-amino-1-(5-phospho-beta-D-ribosyl)imidazole-4-carboxamide + L-glutamate + H(+) [RHEA:24793]
Step 5 of 9: imidazole glycerol-phosphate synthase (EC 4.3.2.10); glutaminase (EC 3.5.1.2). Genes: hisH (LF63_0106090, A0A099CWD9)
  5-[(5-phospho-1-deoxy-D-ribulos-1-ylimino)methylamino]-1-(5-phospho-beta-D-ribosyl)imidazole-4-carboxamide + L-glutamine = D-erythro-1-(imidazol-4-yl)glycerol 3-phosphate + 5-amino-1-(5-phospho-beta-D-ribosyl)imidazole-4-carboxamide + L-glutamate + H(+) [RHEA:24793]
  L-glutamine + H2O = L-glutamate + NH4(+) [RHEA:15889]
Step 6 of 9: imidazoleglycerol-phosphate dehydratase (EC 4.2.1.19); histidinol-phosphatase (EC 3.1.3.15). Genes: hisB (LF63_0106085, A0A099CWC3)
  D-erythro-1-(imidazol-4-yl)glycerol 3-phosphate = 3-(imidazol-4-yl)-2-oxopropyl phosphate + H2O [RHEA:11040]
  L-histidinol phosphate + H2O = L-histidinol + phosphate [RHEA:14465]
Step 7 of 9: histidinol-phosphate transaminase (EC 2.6.1.9). Genes: hisC (LF63_0108530, A0A099CX57), hisC (LF63_0106080, A0A099CY42)
  L-histidinol phosphate + 2-oxoglutarate = 3-(imidazol-4-yl)-2-oxopropyl phosphate + L-glutamate [RHEA:23744]
Step 9 of 9: histidinol dehydrogenase (EC 1.1.1.23). Genes: hisD (LF63_0106075, A0A099CW42)
  L-histidinol + 2 NAD(+) + H2O = L-histidine + 2 NADH + 3 H(+) [RHEA:20641]
